Cell cycle organisation > germline development > central cell fertilization > regulatory factor (GLAUCE)
Solanum tuberosum, MapMan bin assignment (PLAZA 5.0)

Identifier: 13.7.3.1
Parent bin: Cell cycle organisation > germline development > central cell fertilization

Genes assigned to this bin (1):
- LOC102578335 (omega-hydroxypalmitate O-feruloyl transferase)
